One subsystem of ecYeastGEM (ecModels, model), a genome-scale metabolic model of Saccharomyces cerevisiae S288C: 18 reactions and 17 genes.

1. phosphatidylinositol 3-kinase (1-16:0, 2-16:1), vacuolar membrane (No1)
   H+ [vacuolar membrane] + 1-phosphatidyl-1D-myo-inositol (1-16:0, 2-16:1) [vacuolar membrane] + ATP [vacuolar membrane] + 1.7361 prot_P22219 [cytoplasm] + 1.7361 prot_P22543 [cytoplasm] → ADP [vacuolar membrane] + 1-phosphatidyl-1D-myo-inositol 3-phosphate (1-16:0, 2-16:1) [vacuolar membrane]
   Genes: VPS15 and VPS34

2. PI 3-P 5-kinase (1-16:0, 2-16:1), vacuolar membrane (No1)
   H+ [vacuolar membrane] + ATP [vacuolar membrane] + 1-phosphatidyl-1D-myo-inositol 3-phosphate (1-16:0, 2-16:1) [vacuolar membrane] + 4.9781e-06 prot_P34756 [cytoplasm] → ADP [vacuolar membrane] + 1-phosphatidyl-1D-myo-inositol 3,5-bisphosphate (1-16:0, 2-16:1) [vacuolar membrane]
   Genes: FAB1

3. phosphatidylinositol 3-kinase (1-16:1, 2-16:1), vacuolar membrane (No1)
   H+ [vacuolar membrane] + ATP [vacuolar membrane] + 1-phosphatidyl-1D-myo-inositol (1-16:1, 2-16:1) [vacuolar membrane] + 1.7361 prot_P22219 [cytoplasm] + 1.7361 prot_P22543 [cytoplasm] → ADP [vacuolar membrane] + 1-phosphatidyl-1D-myo-inositol 3-phosphate (1-16:1, 2-16:1) [vacuolar membrane]
   Genes: VPS15 and VPS34

4. PI 3-P 5-kinase (1-16:1, 2-16:1), vacuolar membrane (No1)
   H+ [vacuolar membrane] + ATP [vacuolar membrane] + 1-phosphatidyl-1D-myo-inositol 3-phosphate (1-16:1, 2-16:1) [vacuolar membrane] + 4.9781e-06 prot_P34756 [cytoplasm] → ADP [vacuolar membrane] + 1-phosphatidyl-1D-myo-inositol 3,5-bisphosphate (1-16:1, 2-16:1) [vacuolar membrane]
   Genes: FAB1

5. phosphatidylinositol 3-kinase (1-18:0, 2-16:1), vacuolar membrane (No1)
   H+ [vacuolar membrane] + ATP [vacuolar membrane] + 1-phosphatidyl-1D-myo-inositol (1-18:0, 2-16:1) [vacuolar membrane] + 1.7361 prot_P22219 [cytoplasm] + 1.7361 prot_P22543 [cytoplasm] → ADP [vacuolar membrane] + 1-phosphatidyl-1D-myo-inositol 3-phosphate (1-18:0, 2-16:1) [vacuolar membrane]
   Genes: VPS15 and VPS34

6. PI 3-P 5-kinase (1-18:0, 2-16:1), vacuolar membrane (No1)
   H+ [vacuolar membrane] + ATP [vacuolar membrane] + 1-phosphatidyl-1D-myo-inositol 3-phosphate (1-18:0, 2-16:1) [vacuolar membrane] + 4.9781e-06 prot_P34756 [cytoplasm] → ADP [vacuolar membrane] + 1-phosphatidyl-1D-myo-inositol 3,5-bisphosphate (1-18:0, 2-16:1) [vacuolar membrane]
   Genes: FAB1

7. phosphatidylinositol 3-kinase (1-18:1, 2-16:1), vacuolar membrane (No1)
   H+ [vacuolar membrane] + ATP [vacuolar membrane] + 1-phosphatidyl-1D-myo-inositol (1-18:1, 2-16:1) [vacuolar membrane] + 1.7361 prot_P22219 [cytoplasm] + 1.7361 prot_P22543 [cytoplasm] → ADP [vacuolar membrane] + 1-phosphatidyl-1D-myo-inositol 3-phosphate (1-18:1, 2-16:1) [vacuolar membrane]
   Genes: VPS15 and VPS34

8. PI 3-P 5-kinase (1-18:1, 2-16:1), vacuolar membrane (No1)
   H+ [vacuolar membrane] + ATP [vacuolar membrane] + 1-phosphatidyl-1D-myo-inositol 3-phosphate (1-18:1, 2-16:1) [vacuolar membrane] + 4.9781e-06 prot_P34756 [cytoplasm] → ADP [vacuolar membrane] + 1-phosphatidyl-1D-myo-inositol 3,5-bisphosphate (1-18:1, 2-16:1) [vacuolar membrane]
   Genes: FAB1

9. phosphatidylinositol 3-kinase (1-16:0, 2-18:1), vacuolar membrane (No1)
   H+ [vacuolar membrane] + ATP [vacuolar membrane] + 1-phosphatidyl-1D-myo-inositol (1-16:0, 2-18:1) [vacuolar membrane] + 1.7361 prot_P22219 [cytoplasm] + 1.7361 prot_P22543 [cytoplasm] → ADP [vacuolar membrane] + 1-phosphatidyl-1D-myo-inositol 3-phosphate (1-16:0, 2-18:1) [vacuolar membrane]
   Genes: VPS15 and VPS34

10. PI 3-P 5-kinase (1-16:0, 2-18:1), vacuolar membrane (No1)
   H+ [vacuolar membrane] + ATP [vacuolar membrane] + 1-phosphatidyl-1D-myo-inositol 3-phosphate (1-16:0, 2-18:1) [vacuolar membrane] + 4.9781e-06 prot_P34756 [cytoplasm] → ADP [vacuolar membrane] + 1-phosphatidyl-1D-myo-inositol 3,5-bisphosphate (1-16:0, 2-18:1) [vacuolar membrane]
   Genes: FAB1

11. phosphatidylinositol 3-kinase (1-16:1, 2-18:1), vacuolar membrane (No1)
   H+ [vacuolar membrane] + ATP [vacuolar membrane] + 1-phosphatidyl-1D-myo-inositol (1-16:1, 2-18:1) [vacuolar membrane] + 1.7361 prot_P22219 [cytoplasm] + 1.7361 prot_P22543 [cytoplasm] → ADP [vacuolar membrane] + 1-phosphatidyl-1D-myo-inositol 3-phosphate (1-16:1, 2-18:1) [vacuolar membrane]
   Genes: VPS15 and VPS34

12. PI 3-P 5-kinase (1-16:1, 2-18:1), vacuolar membrane (No1)
   H+ [vacuolar membrane] + ATP [vacuolar membrane] + 1-phosphatidyl-1D-myo-inositol 3-phosphate (1-16:1, 2-18:1) [vacuolar membrane] + 4.9781e-06 prot_P34756 [cytoplasm] → ADP [vacuolar membrane] + 1-phosphatidyl-1D-myo-inositol 3,5-bisphosphate (1-16:1, 2-18:1) [vacuolar membrane]
   Genes: FAB1

13. phosphatidylinositol 3-kinase (1-18:0, 2-18:1), vacuolar membrane (No1)
   H+ [vacuolar membrane] + ATP [vacuolar membrane] + 1-phosphatidyl-1D-myo-inositol (1-18:0, 2-18:1) [vacuolar membrane] + 1.7361 prot_P22219 [cytoplasm] + 1.7361 prot_P22543 [cytoplasm] → ADP [vacuolar membrane] + 1-phosphatidyl-1D-myo-inositol 3-phosphate (1-18:0, 2-18:1) [vacuolar membrane]
   Genes: VPS15 and VPS34

14. PI 3-P 5-kinase (1-18:0, 2-18:1), vacuolar membrane (No1)
   H+ [vacuolar membrane] + ATP [vacuolar membrane] + 1-phosphatidyl-1D-myo-inositol 3-phosphate (1-18:0, 2-18:1) [vacuolar membrane] + 4.9781e-06 prot_P34756 [cytoplasm] → ADP [vacuolar membrane] + 1-phosphatidyl-1D-myo-inositol 3,5-bisphosphate (1-18:0, 2-18:1) [vacuolar membrane]
   Genes: FAB1

15. phosphatidylinositol 3-kinase (1-18:1, 2-18:1), vacuolar membrane (No1)
   H+ [vacuolar membrane] + ATP [vacuolar membrane] + 1-phosphatidyl-1D-myo-inositol (1-18:1, 2-18:1) [vacuolar membrane] + 1.7361 prot_P22219 [cytoplasm] + 1.7361 prot_P22543 [cytoplasm] → ADP [vacuolar membrane] + 1-phosphatidyl-1D-myo-inositol 3-phosphate (1-18:1, 2-18:1) [vacuolar membrane]
   Genes: VPS15 and VPS34

16. PI 3-P 5-kinase (1-18:1, 2-18:1), vacuolar membrane (No1)
   H+ [vacuolar membrane] + ATP [vacuolar membrane] + 1-phosphatidyl-1D-myo-inositol 3-phosphate (1-18:1, 2-18:1) [vacuolar membrane] + 4.9781e-06 prot_P34756 [cytoplasm] → ADP [vacuolar membrane] + 1-phosphatidyl-1D-myo-inositol 3,5-bisphosphate (1-18:1, 2-18:1) [vacuolar membrane]
   Genes: FAB1

17. V-ATPase, Golgi (No1)
   ATP [cytoplasm] + H+ [cytoplasm] + H2O [cytoplasm] + 7.1225e-07 prot_P16140 [cytoplasm] + 7.1225e-07 prot_P17255 [cytoplasm] + 7.1225e-07 prot_P22203 [cytoplasm] + 7.1225e-07 prot_P23968 [cytoplasm] + 7.1225e-07 prot_P25515 [cytoplasm] + 7.1225e-07 prot_P31412 [cytoplasm] + 7.1225e-07 prot_P32366 [cytoplasm] + 7.1225e-07 prot_P32610 [cytoplasm] + 7.1225e-07 prot_P32842 [cytoplasm] + 7.1225e-07 prot_P37296 [cytoplasm] + 7.1225e-07 prot_P39111 [cytoplasm] + 7.1225e-07 prot_P41807 [cytoplasm] + 7.1225e-07 prot_P48836 [cytoplasm] → ADP [cytoplasm] + 2 H+ [Golgi] + phosphate [cytoplasm]
   Genes: VMA2 and VMA1 and VMA3 and VMA8 and VMA7 and VMA16 and VMA10 and VMA5 and VMA6 and STV1 and VMA4 and VMA11 and VMA13

18. V-ATPase, vacuole (No1)
   ATP [cytoplasm] + H+ [cytoplasm] + H2O [cytoplasm] + 7.1225e-07 prot_P16140 [cytoplasm] + 7.1225e-07 prot_P17255 [cytoplasm] + 7.1225e-07 prot_P22203 [cytoplasm] + 7.1225e-07 prot_P23968 [cytoplasm] + 7.1225e-07 prot_P25515 [cytoplasm] + 7.1225e-07 prot_P31412 [cytoplasm] + 7.1225e-07 prot_P32366 [cytoplasm] + 7.1225e-07 prot_P32610 [cytoplasm] + 7.1225e-07 prot_P32842 [cytoplasm] + 7.1225e-07 prot_P39111 [cytoplasm] + 7.1225e-07 prot_P41807 [cytoplasm] + 7.1225e-07 prot_P48836 [cytoplasm] + 7.1225e-07 prot_P32563 [cytoplasm] → ADP [cytoplasm] + 2 H+ [vacuole] + phosphate [cytoplasm]
   Genes: VMA2 and VMA1 and VMA3 and VMA8 and VMA7 and VMA16 and VMA10 and VMA5 and VMA6 and VPH1 and VMA4 and VMA11 and VMA13

Genes: VPS15, VPS34, FAB1, VMA2, VMA1, VMA3, VMA8, VMA7, VMA16, VMA10, VMA5, VMA6, STV1, VMA4, VMA11, VMA13, VPH1

Subsystem: Phagosome